Organism: Paroceanicella profunda. Proteins placed by automatic annotation (unreviewed entries).

Sub-pathway: UDP-alpha-D-glucuronate from UDP-alpha-D-glucose
Step 1 of 1: UDP-glucose 6-dehydrogenase (EC 1.1.1.22). Genes: FDP22_22880 (A0A5B8FJC4), FDP22_23235 (A0A5B8FJS2)
  UDP-alpha-D-glucose + 2 NAD(+) + H2O = UDP-alpha-D-glucuronate + 2 NADH + 3 H(+) [RHEA:23596]

Pathway: UDP-alpha-D-glucuronate biosynthesis (nucleotide-sugar biosynthesis) in Paroceanicella profunda.
